Tryptophan metabolism in Raoultella ornithinolytica 10 5246
Subsystem of AGORA2 Raoultella ornithinolytica 10 5246, a genome-scale metabolic model of Raoultella ornithinolytica 10 5246, version 2.01. It holds 10 reactions and 15 genes.

1. Acetyl Coenzyme A C-Acetyltransferase (ACACT1r), EC 2.3.1.9
   2 Acetyl-CoA <=> Acetoacetyl-CoA + Coenzyme A  (cytosol)
   Genes: (HMPREF9690_RS13195 or HMPREF9690_RS09100 or HMPREF9690_RS06510 or HMPREF9690_RS01115) or (HMPREF9690_RS09100 or HMPREF9690_RS13195 or HMPREF9690_RS01115 or HMPREF9690_RS13905 or HMPREF9690_RS16015 or HMPREF9690_RS06510)

2. anthranilate synthase (ANS), EC 4.1.3.27
   chorismate + L-glutamine => anthranilate + L-glutamate + proton + Pyruvate  (cytosol)
   Genes: 883121.3.1935_2_5.peg or 883121.3.1936_1.peg

3. anthranilate phosphoribosyltransferase (ANPRT), EC 2.4.2.18
   anthranilate + 5-Phospho-alpha-D-ribose 1-diphosphate => Diphosphate + N-(5-Phospho-D-ribosyl)anthranilate  (cytosol)
   Genes: 883121.3.1935_2_5.peg

4. phosphoribosylanthranilate isomerase (PRAI), EC 5.3.1.24
   N-(5-Phospho-D-ribosyl)anthranilate <=> 1-(2-Carboxyphenylamino)-1-deoxy-D-ribulose 5-phosphate  (cytosol)
   Genes: 883121.3.1934_9_6.peg

5. indole-3-glycerol-phosphate synthase (IGPS), EC 4.1.1.48
   1-(2-Carboxyphenylamino)-1-deoxy-D-ribulose 5-phosphate + proton => C-(3-Indolyl)-glycerol 3-phosphate + Carbon dioxide + Water  (cytosol)
   Genes: 883121.3.1934_9_6.peg

6. tryptophan synthase (indoleglycerol phosphate) (TRPS1), EC 4.2.1.20
   C-(3-Indolyl)-glycerol 3-phosphate + L-serine => Glyceraldehyde 3-phosphate + Water + L-tryptophan  (cytosol)
   Genes: 883121.3.1932_10.peg or 883121.3.1933_11.peg

7. (1S,2R)-1-C-(indol-3-yl)glycerol 3-phosphate (TRPS3r), EC 4.2.1.20
   C-(3-Indolyl)-glycerol 3-phosphate <=> Glyceraldehyde 3-phosphate + Indole  (cytosol)
   Genes: HMPREF9690_RS16525 and HMPREF9690_RS16520

8. Tryptophanase (L-tryptophan) (TRPAS2), EC 4.1.99.1
   Water + L-tryptophan <=> Indole + Ammonium + Pyruvate  (cytosol)

9. tryptophan synthase (indole) (TRPS2), EC 4.2.1.122, 4.2.1.20
   Indole + L-serine => Water + L-tryptophan  (cytosol)
   Genes: HMPREF9690_RS16520 and HMPREF9690_RS16525

10. anthranilate synthase 2 (ANS2), EC 4.1.3.27
   chorismate + Ammonium => anthranilate + Water + proton + Pyruvate  (cytosol)
   Genes: HMPREF9690_RS16505 and HMPREF9690_RS16510